One subsystem of EMBL GEMs Salimicrobium halophilum DSM 4771, a genome-scale metabolic model of Salimicrobium halophilum DSM 4771: 11 reactions and 4 genes.
The model file names no subsystems; reactions are grouped by the subsystem or pathway that their identifiers have in BiGG, VMH, KEGG or MetaCyc, so a group may be only a fragment of its pathway.

1. Murein D,D-carboxypeptidase (murein5p3p) (periplasm), EC 3.4.16.4
   H2O + Two linked disacharide pentapeptide and tripeptide murein units (uncrosslinked, middle of chain) -> D-Alanine + Two linked disacharide tetrapeptide and tripeptide murein units (uncrosslinked, middle of chain)  (periplasm)
   Genes: WP_093191139.1

2. Murein polymerizing transglycosylase
   2 Undecaprenyl-diphospho-N-acetylmuramoyl-(N-acetylglucosamine)-L-ala-D-glu-meso-2,6-diaminopimeloyl-D-ala-D-ala [cytosol] -> 2 H+ [cytosol] + 2 Undecaprenyl diphosphate [cytosol] + Two linked disacharide pentapeptide murein units (uncrosslinked, middle of chain) [periplasm]
   Genes: WP_093191314.1 or WP_093191884.1

3. Murein crosslinking transpeptidase 1A:(A2pm->D-ala) (periplasm)
   Two linked disacharide pentapeptide murein units (uncrosslinked, middle of chain) -> D-Alanine + Two disacharide linked murein units, pentapeptide crosslinked tetrapeptide (A2pm->D-ala) (middle of chain)  (periplasm)
   Genes: WP_093191314.1 or WP_093192332.1

4. Murein D,D-carboxypeptidase (murein5px4p) (periplasm), EC 3.4.16.4
   H2O + Two disacharide linked murein units, pentapeptide crosslinked tetrapeptide (A2pm->D-ala) (middle of chain) -> D-Alanine + Two disacharide linked murein units, tetrapeptide corsslinked tetrapeptide (A2pm->D-ala) (middle of chain)  (periplasm)
   Genes: WP_093191139.1

5. Murein crosslinking transpeptidase 1B:(A2pm->A2pm) (periplasm)
   Two linked disacharide pentapeptide murein units (uncrosslinked, middle of chain) -> D-Alanyl-D-alanine + Two disacharide linked murein units, pentapeptide corsslinked tripeptide (A2pm->A2pm) (middle of chain)  (periplasm)
   Genes: WP_093191314.1 or WP_093192332.1

6. Murein L,D-carboxypeptidase (murein5px3p) (periplasm), EC 3.4.17.13
   H2O + Two disacharide linked murein units, pentapeptide corsslinked tripeptide (A2pm->A2pm) (middle of chain) -> D-Alanyl-D-alanine + Two disacharide linked murein units, tripeptide crosslinked tripeptide (A2pm->A2pm) (middle of chain)  (periplasm)

7. Murein D,D-carboxypeptidase (murein5p5p) (periplasm), EC 3.4.16.4
   H2O + Two linked disacharide pentapeptide murein units (uncrosslinked, middle of chain) -> D-Alanine + Two linked disacharide pentapeptide and tetrapeptide murein units (uncrosslinked, middle of chain)  (periplasm)
   Genes: WP_093191139.1

8. Murein D,D-carboxypeptidase (murein5p4p) (periplasm), EC 3.4.16.4
   H2O + Two linked disacharide pentapeptide and tetrapeptide murein units (uncrosslinked, middle of chain) -> D-Alanine + Two linked disacharide tetrapeptide murein units (uncrosslinked, middle of chain)  (periplasm)
   Genes: WP_093191139.1

9. Murein polymerizing transglycosylase 2 (three linked units)
   Undecaprenyl-diphospho-N-acetylmuramoyl-(N-acetylglucosamine)-L-ala-D-glu-meso-2,6-diaminopimeloyl-D-ala-D-ala [cytosol] + Two linked disacharide pentapeptide murein units (uncrosslinked, middle of chain) [periplasm] -> H+ [cytosol] + Undecaprenyl diphosphate [cytosol] + Three linked disacharide pentapeptide murein units (uncrosslinked, middle of chain) [periplasm]
   Genes: WP_093191314.1

10. Murein crosslinking transpeptidase 1A:(A2pm->D-ala) (periplasm)
   Three linked disacharide pentapeptide murein units (uncrosslinked, middle of chain) -> 2 D-Alanine + Three disacharide linked murein units (pentapeptide crosslinked tetrapeptide (A2pm->D-ala) tetrapeptide corsslinked tetrapeptide (A2pm->D-ala)) (middle of chain)  (periplasm)
   Genes: WP_093191314.1 or WP_093192332.1

11. Murein D,D-carboxypeptidase (murein5px4px4p) (periplasm), EC 3.4.16.4
   H2O + Three disacharide linked murein units (pentapeptide crosslinked tetrapeptide (A2pm->D-ala) tetrapeptide corsslinked tetrapeptide (A2pm->D-ala)) (middle of chain) -> D-Alanine + Three disacharide linked murein units (tetrapeptide crosslinked tetrapeptide (A2pm->D-ala) & tetrapeptide corsslinked tetrapeptide (A2pm->D-ala)) (middle of chain)  (periplasm)
   Genes: WP_093191139.1

Subsystem: Murein Biosynthesis